Porphyrin and chlorophyll metabolism in Synechocystis sp. PCC 6803
Subsystem of KBase model GCF_000009725.1, a genome-scale metabolic model of Synechocystis sp. PCC 6803. It holds 46 reactions and 41 genes.
The model file names no subsystems; reactions are grouped by the subsystem or pathway that their identifiers have in BiGG, VMH, KEGG or MetaCyc, so a group may be only a fragment of its pathway.

1. Uroporphyrinogen I carboxy-lyase (rxn03384_c0), EC 4.1.1.37
   4 H+ + UroporphyrinogenI <-> 4 CO2 + CoproporphyrinogenI  (cytosol)
   Genes: SGL_RS16675
   KEGG R04972

2. S-Adenosyl-L-methionine:precorrin-4 C20-methyltransferase (rxn02775_c0), EC 2.1.1.130
   S-Adenosyl-L-methionine + Precorrin 2 <-> S-Adenosyl-homocysteine + H+ + Precorrin 3A  (cytosol)
   Genes: SGL_RS07635
   KEGG R03948

3. cobalt-precorrin-4 methyltransferase (rxn04048_c0), EC 2.1.1.133
   S-Adenosyl-L-methionine + Cobalt-precorrin 4 <-> S-Adenosyl-homocysteine + H+ + Cobalt-precorrin 5  (cytosol)
   Genes: SGL_RS02505
   KEGG R05810

4. S-adenosyl-L-methionine:precorrin-4 C11 methyltransferase (rxn03514_c0), EC 2.1.1.133
   S-Adenosyl-L-methionine + Precorrin 4 <-> S-Adenosyl-homocysteine + H+ + Precorrin 5  (cytosol)
   Genes: SGL_RS02505
   KEGG R05181

5. S-Adenosyl-L-methionine:precorrin-3B C17-methyltransferase (rxn03513_c0), EC 2.1.1.131
   S-Adenosyl-L-methionine + Precorrin 3B <-> S-Adenosyl-homocysteine + 2 H+ + Precorrin 4  (cytosol)
   Genes: SGL_RS03425
   KEGG R05180

6. precorrin-3B C17-methyltransferase (rxn04047_c0), EC 2.1.1.131
   S-Adenosyl-L-methionine + Cobalt-precorrin 3 <-> S-Adenosyl-homocysteine + Cobalt-precorrin 4  (cytosol)
   Genes: SGL_RS03425
   KEGG R05809

7. S-adenosyl-L-methionine:magnesium-protoporphyrin-IX O-methyltransferase (rxn02959_c0), EC 2.1.1.11
   S-Adenosyl-L-methionine + Mg-protoporphyrin IX <-> S-Adenosyl-homocysteine + Mg-Protoporphyrin IX 13-monomethyl ester  (cytosol)
   Genes: SGL_RS16610
   KEGG R04237

8. magnesium-protoporphyrin-IX 13-monomethyl ester,NADPH:oxygen oxidoreductase (hydroxylating) (rxn04152_c0), EC 1.14.13.81
   NADPH + O2 + H+ + Mg-Protoporphyrin IX 13-monomethyl ester <-> H2O + NADP + 13(1)-Hydroxy-Mg-protoporphyrin IX 13-monomethyl ester  (cytosol)
   Genes: SGL_RS10390 and SGL_RS01895
   KEGG R06265

9. magnesium-protoporphyrin-IX 13-monomethyl ester,NADPH:oxygen oxidoreductase (hydroxylating) (rxn04153_c0), EC 1.14.13.81
   NADPH + O2 + H+ + 13(1)-Hydroxy-Mg-protoporphyrin IX 13-monomethyl ester <-> 2 H2O + NADP + 13(1)-Oxo-Mg-protoporphyrin IX 13-monomethyl ester  (cytosol)
   Genes: SGL_RS10390 and SGL_RS01895
   KEGG R06266

10. magnesium-protoporphyrin-IX 13-monomethyl ester,NADPH:oxygen oxidoreductase (hydroxylating) (rxn04154_c0), EC 1.14.13.81
   NADPH + O2 + 13(1)-Oxo-Mg-protoporphyrin IX 13-monomethyl ester <-> 2 H2O + NADP + Divinylprotochlorophyllide  (cytosol)
   Genes: SGL_RS10390 and SGL_RS01895
   KEGG R06267

11. chlorophyllide-a:NADP+ 7,8-oxidoreductase (rxn04162_c0), EC 1.3.1.33
   NADP + Divinyl chlorophyllide a <-> NADPH + H+ + Divinylprotochlorophyllide  (cytosol)
   Genes: SGL_RS15440
   KEGG R06286

12. ATP:cob(I)yrinic acid-a,c-diamide Cobeta-adenosyltransferase (rxn03535_c0), EC 2.5.1.17
   ATP + H+ + Cob(I)yrinate diamide <-> Triphosphate + Adenosyl cobyrinate diamide  (cytosol)
   Genes: SGL_RS08905
   KEGG R05220

13. ATP:cobinamide Cobeta-adenosyltransferase (rxn05029_c0), EC 2.5.1.17
   ATP + H+ + Cobinamide <-> Triphosphate + Adenosyl cobinamide  (cytosol)
   Genes: SGL_RS08905
   KEGG R07268

14. Adenosyl cobinamide kinase (rxn03536_c0), EC 2.7.1.156
   ATP + Adenosyl cobinamide <-> ADP + H+ + Adenosyl cobinamide phosphate  (cytosol)
   Genes: SGL_RS13535
   KEGG R05221

15. adenosylcobyric acid:(R)-1-aminopropan-2-yl phosphate ligase (rxn04384_c0), EC 6.3.1.10
   ATP + (R)-1-Aminopropan-2-yl phosphate + Adenosylcobyric acid <-> ADP + Phosphate + H+ + Adenosyl cobinamide phosphate  (cytosol)
   Genes: SGL_RS12265
   KEGG R06529

16. Adenosyl cobinamide phosphate guanyltransferase (rxn03537_c0), EC 2.7.7.62
   GTP + Adenosyl cobinamide phosphate <-> PPi + H+ + Adenosylcobinamide-GDP  (cytosol)
   Genes: SGL_RS13535
   KEGG R05222

17. Adenosylcobalamin 5'-phosphate synthase (rxn03538_c0), EC 2.7.8.26
   alpha-Ribazole + Adenosylcobinamide-GDP <-> H+ + GMP + Calomide  (cytosol)
   Genes: SGL_RS14280
   KEGG R05223

18. rxn04413 (rxn04413_c0), EC 2.7.1.156
   GTP + Adenosyl cobinamide <-> GDP + H+ + Adenosyl cobinamide phosphate  (cytosol)
   Genes: SGL_RS13535
   KEGG R06558

19. adenosylcobyric acid:(R)-1-aminopropan-2-ol ligase (ADP-forming) (rxn05054_c0), EC 6.3.1.10
   ATP + 1-Aminopropan-2-ol + Adenosylcobyric acid <-> ADP + Phosphate + H+ + Adenosyl cobinamide  (cytosol)
   Genes: SGL_RS12265
   KEGG R07302

20. adenosylcobyric acid synthase (glutamine-hydrolysing) (rxn03540_c0), EC 6.3.5.10
   4 H2O + 4 ATP + 4 L-Glutamine + Adenosyl cobyrinate diamide <-> 4 ADP + 4 Phosphate + 4 L-Glutamate + 4 H+ + Adenosylcobyric acid  (cytosol)
   Genes: SGL_RS15620
   KEGG R05225

21. L-Glutamate:tRNA(Glu) ligase (AMP-forming) (rxn06937_c0), EC 6.1.1.17, 6.1.1.24
   ATP + L-Glutamate + tRNA-Glu -> PPi + AMP + H+ + L-Glutamyl-tRNA-Glu  (cytosol)
   Genes: SGL_RS14665
   KEGG R05578

22. L-glutamate-semialdehyde: NADP+ oxidoreductase(L-glutamyl-tRNA(Glu)-forming) (rxn06591_c0), EC 1.2.1.70
   NADPH + H+ + L-Glutamyl-tRNA-Glu <-> NADP + L-Glutamate1-semialdehyde + tRNA-Glu  (cytosol)
   Genes: SGL_RS07880
   KEGG R04109

23. (S)-4-Amino-5-oxopentanoate 4,5-aminomutase (rxn01629_c0), EC 5.4.3.8
   5-Aminolevulinate <-> L-Glutamate1-semialdehyde  (cytosol)
   Genes: SGL_RS13390
   KEGG R02272

24. cobyrinate:L-glutamine amido-ligase (ADP-forming) (rxn06979_c0), EC 6.3.5.11
   2 H2O + 2 ATP + 2 L-Glutamine + Cobyrinate <-> 2 ADP + 2 Phosphate + 2 L-Glutamate + 2 H+ + Cob(II)yrinate diamide  (cytosol)
   Genes: SGL_RS04035
   KEGG R05815

25. 5-aminolevulinate hydro-lyase (adding 5-aminolevulinate and cyclizing; porphobilinogen-forming) (rxn00029_c0), EC 4.2.1.24
   2 5-Aminolevulinate -> 2 H2O + H+ + Porphobilinogen  (cytosol)
   Genes: SGL_RS09590
   KEGG R00036

26. porphobilinogen:(4-[2-carboxyethyl]-3-[carboxymethyl]pyrrol-2-yl)methyltransferase (hydrolysing) (rxn00060_c0), EC 2.5.1.61, 4.3.1.8
   H2O + 4 Porphobilinogen -> 4 NH3 + Hydroxymethylbilane  (cytosol)
   Genes: SGL_RS07710
   KEGG R00084

27. Hydroxymethylbilane hydro-lyase(cyclizing) (rxn02264_c0), EC 4.2.1.75
   Hydroxymethylbilane <-> H2O + UroporphyrinogenIII  (cytosol)
   Genes: SGL_RS12770
   KEGG R03165

28. Uroporphyrinogen-III carboxy-lyase (rxn02288_c0), EC 4.1.1.37
   4 H+ + UroporphyrinogenIII <-> 4 CO2 + CoproporphyrinogenIII  (cytosol)
   Genes: SGL_RS16675
   KEGG R03197

29. coproporphyrinogen-III:S-adenosyl-L-methionine oxidoreductase(decarboxylating) (rxn04704_c0), EC 1.3.98.3, 1.3.99.22
   2 S-Adenosyl-L-methionine + CoproporphyrinogenIII <-> 2 CO2 + 2 L-Methionine + ProtoporphyrinogenIX + 2 5'-Deoxyadenosine  (cytosol)
   Genes: SGL_RS10380
   KEGG R06895

30. Coproporphyrinogen:oxygen oxidoreductase(decarboxylating) (rxn02303_c0), EC 1.3.3.3
   O2 + 2 H+ + CoproporphyrinogenIII <-> 2 H2O + 2 CO2 + ProtoporphyrinogenIX  (cytosol)
   Genes: SGL_RS05455 or SGL_RS03345
   KEGG R03220

31. Protoporphyrinogen-IX:oxygen oxidoreductase (rxn02304_c0), EC 1.3.3.4
   3 O2 + 2 ProtoporphyrinogenIX -> 6 H2O + 2 Protoporphyrin  (cytosol)
   KEGG R03222

32. Magnesium-protoporphyrin IX chelatase (rxn02733_c0), EC 6.6.1.1
   H2O + ATP + Mg + Protoporphyrin <-> ADP + Phosphate + 3 H+ + Mg-protoporphyrin IX  (cytosol)
   Genes: SGL_RS04915 or SGL_RS04275 or SGL_RS02940
   KEGG R03877

33. protoheme ferro-lyase (protoporphyrin-forming) (rxn00224_c0), EC 4.99.1.1
   Protoporphyrin + Fe2+ <-> Heme + 2 H+  (cytosol)
   Genes: SGL_RS15155
   KEGG R00310

34. protoheme IX farnesyltransferase (rxn08707_c0), EC 2.5.1.-
   H2O + Heme + Farnesyldiphosphate <-> PPi + H+ + hemeO  (cytosol)
   Genes: SGL_RS10195
   KEGG R07411

35. L-threonine-O-3-phosphate carboxy-lyase (rxn04385_c0), EC 4.1.1.81
   H+ + L-Threonine phosphate -> CO2 + (R)-1-Aminopropan-2-yl phosphate  (cytosol)
   Genes: SGL_RS06405
   KEGG R06530

36. precorrin-8X methylmutase (rxn04052_c0), EC 5.4.1.2, 5.4.99.60
   2 H+ + Cobalt-precorrin 8 <-> Cobyrinate  (cytosol)
   Genes: SGL_RS11320 and SGL_RS16080
   KEGG R05814

37. Fe(II):oxygen oxidoreductase (rxn00056_c0), EC 1.16.3.1
   O2 + 4 H+ + 4 Fe2+ <-> 2 H2O + 4 fe3  (cytosol)
   Genes: SGL_RS05855
   KEGG R00078

38. Nicotinate-nucleotide:dimethylbenzimidazole phospho-D-ribosyltransferase (rxn02897_c0), EC 2.4.2.21
   Nicotinate ribonucleotide + Dimethylbenzimidazole <-> H+ + Niacin + alpha-Ribazole 5'-phosphate  (cytosol)
   Genes: SGL_RS04185
   KEGG R04148

39. alpha-ribazole 5-phosphate phosphatase (rxn03150_c0), EC 3.1.3.73
   H2O + alpha-Ribazole 5'-phosphate -> Phosphate + alpha-Ribazole  (cytosol)
   Genes: SGL_RS06605 and SGL_RS14390
   KEGG R04594

40. Precorrin 8X 11,12-methylmutase (rxn03512_c0), EC 5.4.1.2, 5.4.99.61
   3 H+ + Precorrin 8 <-> Hydrogenobyrinate  (cytosol)
   Genes: SGL_RS11320 and SGL_RS16080
   KEGG R05177

41. S-Adenosyl-L-methionine:uroporphyrin-III C-methyltransferase (rxn02774_c0), EC 1.3.1.76
   NAD + Precorrin 2 -> NADH + 2 H+ + Sirohydrochlorin  (cytosol)
   KEGG R03947

42. sirohydrochlorin cobalt-lyase (rxn04045_c0), EC 4.99.1.3
   Co2+ + Sirohydrochlorin <-> 2 H+ + Cobalt-precorrin 2  (cytosol)
   Genes: SGL_RS16520 and SGL_RS11945
   KEGG R05807

43. S-Adenosyl-L-methionine:uroporphyrin-III C-methyltransferase (rxn02056_c0), EC 4.99.1.4
   Sirohydrochlorin + Fe2+ -> 2 H+ + Siroheme  (cytosol)
   KEGG R02864

44. ATP-dependent ferredoxin:protochlorophyllide-a 7,8-oxidoreductase (rxn04160_c0), EC 1.18.-.-, 1.3.7.7
   H2O + ATP + H+ + Protochlorophyllide <-> ADP + Phosphate + Chlorophyllide  (cytosol)
   Genes: SGL_RS17660 or SGL_RS13030 or SGL_RS17655
   KEGG R06282

45. chlorophyllide-a:phytyl-diphosphate phytyltransferase (rxn04161_c0), EC 2.5.1.62
   H+ + Chlorophyllide + Phytyl diphosphate <-> PPi + Chlorophyll a  (cytosol)
   Genes: SGL_RS13885
   KEGG R06284

46. Chlorophyllide-a:NADP+ 7,8-oxidoreductase (rxn02716_c0), EC 1.3.1.33
   NADP + Chlorophyllide <-> NADPH + H+ + Protochlorophyllide  (cytosol)
   Genes: SGL_RS15440
   KEGG R03845